Organism: Schrenkiella parvula
Source: MapMan bin assignment (PLAZA 5.0)

Biosynthesis (5):
Sp1g02050, Sp3g19440, Sp4g06200, Sp4g27060, Sp7g30580

Perception and signal transduction (13):
Sp1g05960 Sp1g27190 Sp3g02960 Sp3g22190 Sp4g12530 Sp4g18240 Sp4g22480 Sp4g24760 Sp5g09810 Sp6g18860 Sp6g19400 Sp7g27730 Sp7g28220

MapMan bin: Phytohormone action > strigolactone
Identifier: 11.9
Parent bin: Phytohormone action
Child terms with annotated genes: Phytohormone action > strigolactone > biosynthesis (5); Phytohormone action > strigolactone > perception and signal transduction (13)
